Organism: Dichanthelium oligosanthes
Source: PlantRegMap (part 1 of 2)
Method: promoter scan with the factor's binding motif, no further support

Genes with the motif in their promoter (4788):
Do020168.1, Do011387.1, Do000058.1, Do025894.1, Do004390.1, Do027215.1, Do003321.1, Do021941.1, Do026707.1, Do030063.1, Do022527.1, Do029602.1, Do015104.1, Do001311.1, Do021409.1, Do016015.1, Do015377.1, Do006049.1, Do010008.1, Do013007.1, Do006253.1, Do012359.1, Do019680.1, Do011012.1, Do022643.1,
Do007333.1, Do016180.1, Do014325.1, Do025554.1, Do019247.1, Do006551.1, Do003267.1, Do028760.1, Do015394.1, Do020543.1, Do021108.1, Do012948.1, Do007955.1, Do016913.1, Do007726.1, Do013728.1, Do007403.1, Do023061.1, Do011572.1, Do008815.1, Do018096.1, Do002273.1, Do017434.1, Do022001.1, Do020843.1,
Do025253.1, Do003992.1, Do010239.1, Do027061.1, Do023863.1, Do023322.1, Do017585.1, Do016035.1, Do028566.1, Do000016.1, Do006032.1, Do008826.1, Do023360.1, Do007234.1, Do011581.1, Do014804.1, Do002587.1, Do004815.1, Do005442.1, Do011389.1, Do024366.1, Do022497.1, Do001213.1, Do019144.1, Do029102.1,
Do014170.1, Do009381.1, Do003274.1, Do014516.1, Do003654.1, Do016619.1, Do001034.1, Do004188.1, Do000425.1, Do002786.1, Do011797.1, Do030050.1, Do029439.1, Do018824.1, Do020098.1, Do007718.1, Do004243.1, Do027070.1, Do027823.1, Do007170.1, Do001992.1, Do018504.1, Do028034.1, Do021351.1, Do019237.1,
Do009482.1, Do017367.1, Do029090.1, Do008769.1, Do027942.1, Do011377.1, Do016956.1, Do009192.1, Do009152.1, Do009088.1, Do004047.1, Do013087.1, Do014164.1, Do026034.1, Do024180.1, Do016157.1, Do012010.1, Do002563.1, Do015069.1, Do009376.1, Do006556.1, Do029435.1, Do026025.1, Do015152.1, Do008750.1,
Do016748.1, Do008161.1, Do026710.1, Do026389.1, Do003355.1, Do002913.1, Do022088.1, Do008889.1, Do007238.1, Do014614.1, Do001090.1, Do014300.1, Do002065.1, Do007690.1, Do014214.1, Do028332.1, Do026823.1, Do028915.1, Do006613.1, Do009456.1, Do015053.1, Do002943.1, Do025326.1, Do027908.1, Do009642.1,
Do003278.1, Do006674.1, Do029345.1, Do020995.1, Do007728.1, Do007042.1, Do002608.1, Do017854.1, Do028909.1, Do021062.1, Do015457.1, Do002079.1, Do000972.1, Do029325.1, Do007591.1, Do027092.1, Do024252.1, Do016359.1, Do003074.1, Do022086.1, Do008189.1, Do028704.1, Do029205.1, Do024949.1, Do006475.1,
Do026685.1, Do016977.1, Do013576.1, Do023748.1, Do020786.1, Do014148.1, Do025564.1, Do016955.1, Do026703.1, Do012264.1, Do018658.1, Do007889.1, Do027261.1, Do025810.1, Do013983.1, Do017561.1, Do013372.1, Do020584.1, Do019554.1, Do005285.1, Do004230.1, Do003517.1, Do018785.1, Do014800.1, Do000672.1,
Do019786.1, Do008890.1, Do015977.1, Do026150.1, Do021026.1, Do005552.1, Do009297.1, Do002090.1, Do009120.1, Do020921.1, Do017338.1, Do016000.1, Do021708.1, Do019099.1, Do024750.1, Do014541.1, Do028118.1, Do023902.1, Do002823.1, Do011589.1, Do002269.1, Do005594.1, Do029451.1, Do002653.1, Do006511.1,
Do017442.1, Do016866.1, Do017671.1, Do001914.1, Do024519.1, Do007559.1, Do007322.1, Do010273.1, Do011320.1, Do002925.1, Do021735.1, Do018304.1, Do027579.1, Do028267.1, Do016650.1, Do005829.1, Do003334.1, Do011412.1, Do006625.1, Do018545.1, Do026129.1, Do015387.1, Do016973.1, Do020253.1, Do020337.1,
Do002541.1, Do018330.1, Do018239.1, Do023916.1, Do011041.1, Do023727.1, Do013789.1, Do014488.1, Do012248.1, Do016809.1, Do010678.1, Do017415.1, Do027294.1, Do015919.1, Do016207.1, Do002504.1, Do027780.1, Do028756.1, Do028162.1, Do019965.1, Do015872.1, Do018853.1, Do006416.1, Do016895.1, Do021550.1,
Do002667.1, Do013221.1, Do022914.1, Do016945.1, Do002460.1, Do009990.1, Do000366.1, Do021688.1, Do007976.1, Do002106.1, Do018363.1, Do028729.1, Do000316.1, Do015694.1, Do020503.1, Do027286.1, Do000817.1, Do016948.1, Do003121.1, Do000114.1, Do018557.1, Do021209.1, Do014680.1, Do013215.1, Do009378.1,
Do018029.1, Do014317.1, Do005322.1, Do012276.1, Do026711.1, Do027517.1, Do025313.1, Do001084.1, Do014844.1, Do006069.1, Do003737.1, Do000230.1, Do019727.1, Do009091.1, Do023551.1, Do021979.1, Do015714.1, Do028700.1, Do009005.1, Do014135.1, Do021481.1, Do024571.1, Do019493.1, Do001302.1, Do024003.1,
Do001521.1, Do014723.1, Do010989.1, Do026755.1, Do015430.1, Do017547.1, Do006969.1, Do004891.1, Do007355.1, Do024203.1, Do012779.1, Do025988.1, Do022113.1, Do015662.1, Do027613.1, Do013923.1, Do007183.1, Do005251.1, Do005294.1, Do028334.1, Do015748.1, Do021529.1, Do029125.1, Do000559.1, Do018724.1,
Do019500.1, Do028990.1, Do011652.1, Do017620.1, Do010420.1, Do008138.1, Do002920.1, Do016369.1, Do006576.1, Do021814.1, Do020372.1, Do001082.1, Do029354.1, Do018286.1, Do010866.1, Do022147.1, Do009285.1, Do026269.1, Do027622.1, Do010033.1, Do016083.1, Do023221.1, Do008807.1, Do005588.1, Do021195.1,
Do026035.1, Do000717.1, Do020222.1, Do009862.1, Do026336.1, Do001289.1, Do028227.1, Do014340.1, Do008236.1, Do019718.1, Do025023.1, Do010614.1, Do021274.1, Do010197.1, Do028749.1, Do011293.1, Do027485.1, Do003160.1, Do001955.1, Do011912.1, Do008895.1, Do024918.1, Do020581.1, Do002228.1, Do020529.1,
Do018113.1, Do004206.1, Do027417.1, Do029123.1, Do019093.1, Do018584.1, Do023545.1, Do022233.1, Do019439.1, Do020795.1, Do022013.1, Do022221.1, Do026530.1, Do008639.1, Do018925.1, Do016597.1, Do027395.1, Do014411.1, Do015640.1, Do019041.1, Do025945.1, Do019637.1, Do023875.1, Do017531.1, Do012937.1,
Do003995.1, Do016504.1, Do013858.1, Do025475.1, Do017307.1, Do017052.1, Do013028.1, Do019828.1, Do027161.1, Do008029.1, Do001636.1, Do014886.1, Do011744.1, Do024058.1, Do006785.1, Do001725.1, Do015644.1, Do005173.1, Do009030.1, Do002868.1, Do017717.1, Do022082.1, Do021388.1, Do025072.1, Do024458.1,
Do011969.1, Do015434.1, Do021435.1, Do010159.1, Do011445.1, Do000853.1, Do026478.1, Do002658.1, Do009515.1, Do028366.1, Do010157.1, Do022730.1, Do012905.1, Do023821.1, Do006345.1, Do009401.1, Do027843.1, Do026896.1, Do027938.1, Do029248.1, Do014073.1, Do016470.1, Do019951.1, Do010291.1, Do013404.1,
Do017673.1, Do011307.1, Do005952.1, Do013757.1, Do019857.1, Do001919.1, Do023111.1, Do005289.1, Do019960.1, Do027547.1, Do025273.1, Do016062.1, Do019286.1, Do001274.1, Do011996.1, Do022981.1, Do001226.1, Do029009.1, Do025826.1, Do015225.1, Do000318.1, Do014410.1, Do021496.1, Do025846.1, Do023041.1,
Do014909.1, Do026821.1, Do027091.1, Do011268.1, Do011995.1, Do007485.1, Do029742.1, Do009077.1, Do015030.1, Do026509.1, Do016229.1, Do013160.1, Do018987.1, Do028053.1, Do003040.1, Do029855.1, Do006483.1, Do024469.1, Do025791.1, Do024196.1, Do003259.1, Do005783.1, Do008381.1, Do013373.1, Do001625.1,
Do024388.1, Do025506.1, Do005534.1, Do017495.1, Do008765.1, Do014841.1, Do028171.1, Do029440.1, Do006760.1, Do007959.1, Do008324.1, Do028517.1, Do011894.1, Do011481.1, Do027040.1, Do015700.1, Do004064.1, Do024810.1, Do021715.1, Do004793.1, Do013191.1, Do022591.1, Do022072.1, Do019097.1, Do016883.1,
Do009968.1, Do018085.1, Do019206.1, Do026247.1, Do000011.1, Do028222.1, Do009721.1, Do019617.1, Do002235.1, Do028563.1, Do028696.1, Do004834.1, Do026249.1, Do029024.1, Do021492.1, Do006242.1, Do003004.1, Do017944.1, Do028969.1, Do004395.1, Do013153.1, Do007244.1, Do028125.1, Do014104.1, Do001544.1,
Do021042.1, Do022853.1, Do008114.1, Do028610.1, Do023231.1, Do013863.1, Do028231.1, Do018108.1, Do028656.1, Do001171.1, Do018668.1, Do027817.1, Do017557.1, Do014993.1, Do019348.1, Do009993.1, Do005840.1, Do025502.1, Do018865.1, Do013669.1, Do003446.1, Do017638.1, Do000126.1, Do026859.1, Do016327.1,
Do003714.1, Do009576.1, Do023149.1, Do015279.1, Do002781.1, Do026107.1, Do015750.1, Do022830.1, Do020846.1, Do000770.1, Do001089.1, Do030127.1, Do006303.1, Do017467.1, Do011458.1, Do014306.1, Do017844.1, Do009940.1, Do029040.1, Do000135.1, Do000872.1, Do009742.1, Do007205.1, Do013411.1, Do029091.1,
Do020890.1, Do001905.1, Do027686.1, Do008926.1, Do019071.1, Do008948.1, Do001389.1, Do004888.1, Do007545.1, Do018232.1, Do018432.1, Do016288.1, Do015158.1, Do020140.1, Do018490.1, Do015785.1, Do014433.1, Do006654.1, Do005176.1, Do027730.1, Do023860.1, Do003031.1, Do009769.1, Do002947.1, Do023449.1,
Do021068.1, Do014792.1, Do029664.1, Do005159.1, Do012380.1, Do017456.1, Do019520.1, Do005335.1, Do009021.1, Do015027.1, Do010709.1, Do010010.1, Do002284.1, Do000152.1, Do021438.1, Do018091.1, Do005780.1, Do023113.1, Do002825.1, Do023414.1, Do009162.1, Do028727.1, Do028030.1, Do027346.1, Do020525.1,
Do017059.1, Do014022.1, Do006944.1, Do004809.1, Do029021.1, Do028362.1, Do019341.1, Do003955.1, Do019585.1, Do010158.1, Do021837.1, Do008954.1, Do006098.1, Do008990.1, Do027891.1, Do006330.1, Do004598.1, Do004494.1, Do010220.1, Do022170.1, Do022925.1, Do012323.1, Do014150.1, Do006244.1, Do015968.1,
Do024862.1, Do014169.1, Do016499.1, Do002906.1, Do023356.1, Do027899.1, Do020615.1, Do026252.1, Do025893.1, Do012757.1, Do006722.1, Do022722.1, Do009232.1, Do007280.1, Do018378.1, Do012231.1, Do002730.1, Do002068.1, Do006338.1, Do009771.1, Do014203.1, Do015330.1, Do011216.1, Do003343.1, Do013764.1,
Do005082.1, Do011253.1, Do001831.1, Do024935.1, Do026863.1, Do020019.1, Do025243.1, Do003577.1, Do014326.1, Do011415.1, Do004864.1, Do021894.1, Do007371.1, Do017155.1, Do029899.1, Do024368.1, Do021605.1, Do026181.1, Do019877.1, Do028004.1, Do007350.1, Do029657.1, Do016665.1, Do010292.1, Do028562.1,
Do016441.1, Do013360.1, Do006685.1, Do017576.1, Do024395.1, Do013662.1, Do002994.1, Do007311.1, Do023469.1, Do017995.1, Do024074.1, Do016276.1, Do009292.1, Do008897.1, Do025323.1, Do021607.1, Do026328.1, Do015803.1, Do006058.1, Do012014.1, Do008644.1, Do017082.1, Do023209.1, Do001104.1, Do027257.1,
Do000112.1, Do009379.1, Do009471.1, Do017593.1, Do005259.1, Do024008.1, Do014646.1, Do020754.1, Do013760.1, Do019170.1, Do028456.1, Do006717.1, Do019204.1, Do017592.1, Do023283.1, Do013236.1, Do005823.1, Do011067.1, Do024507.1, Do007003.1, Do013838.1, Do007496.1, Do005337.1, Do008841.1, Do023282.1,
Do024450.1, Do012707.1, Do011513.1, Do010327.1, Do019772.1, Do002611.1, Do027980.1, Do013319.1, Do026593.1, Do006939.1, Do012810.1, Do017163.1, Do018336.1, Do020231.1, Do010939.1, Do008945.1, Do024658.1, Do005825.1, Do017637.1, Do027655.1, Do024350.1, Do005746.1, Do001808.1, Do018040.1, Do000642.1,
Do017159.1, Do015171.1, Do020928.1, Do025413.1, Do025143.1, Do025277.1, Do025060.1, Do002860.1, Do002183.1, Do028777.1, Do022140.1, Do005545.1, Do025773.1, Do005763.1, Do011039.1, Do009802.1, Do025587.1, Do019556.1, Do002904.1, Do022018.1, Do026611.1, Do008517.1, Do017659.1, Do020128.1, Do004149.1,
Do026321.1, Do029493.1, Do004005.1, Do019224.1, Do027383.1, Do017508.1, Do017180.1, Do009872.1, Do026556.1, Do019961.1, Do020229.1, Do009269.1, Do000443.1, Do027850.1, Do020446.1, Do004363.1, Do000332.1, Do004920.1, Do017539.1, Do028140.1, Do002191.1, Do023497.1, Do024834.1, Do014762.1, Do014446.1,
Do008925.1, Do018257.1, Do022726.1, Do020462.1, Do007293.1, Do013102.1, Do001997.1, Do003187.1, Do022952.1, Do004046.1, Do008130.1, Do011480.1, Do007629.1, Do007859.1, Do016477.1, Do008881.1, Do024639.1, Do016881.1, Do001249.1, Do010018.1, Do012727.1, Do014802.1, Do005174.1, Do006047.1, Do014831.1,
Do006149.1, Do018311.1, Do003819.1, Do010404.1, Do019978.1, Do011909.1, Do006431.1, Do016204.1, Do022665.1, Do020008.1, Do014864.1, Do014932.1, Do022767.1, Do019871.1, Do015393.1, Do018284.1, Do007384.1, Do019921.1, Do004226.1, Do001812.1, Do006814.1, Do019584.1, Do027961.1, Do007581.1, Do023850.1,
Do009875.1, Do020295.1, Do025640.1, Do015810.1, Do016266.1, Do000399.1, Do013462.1, Do025627.1, Do023094.1, Do002270.1, Do022909.1, Do021728.1, Do028809.1, Do030124.1, Do016228.1, Do002001.1, Do001149.1, Do007419.1, Do024780.1, Do000285.1, Do028829.1, Do004527.1, Do007017.1, Do023272.1, Do026892.1,
Do024256.1, Do000939.1, Do000988.1, Do025304.1, Do025264.1, Do021063.1, Do003510.1, Do001102.1, Do014609.1, Do009492.1, Do029190.1, Do024473.1, Do000025.1, Do030126.1, Do012989.1, Do014312.1, Do018394.1, Do015816.1, Do008773.1, Do019591.1, Do029109.1, Do029840.1, Do001305.1, Do020876.1, Do007706.1,
Do025331.1, Do009182.1, Do002070.1, Do030144.1, Do017934.1, Do025783.1, Do025781.1, Do023731.1, Do012605.1, Do004786.1, Do021357.1, Do004000.1, Do024568.1, Do011958.1, Do020676.1, Do010107.1, Do029767.1, Do012826.1, Do015460.1, Do013124.1, Do013379.1, Do011771.1, Do020864.1, Do001290.1, Do023558.1,
Do007267.1, Do008412.1, Do016989.1, Do014453.1, Do005947.1, Do022841.1, Do009934.1, Do000034.1, Do024737.1, Do004540.1, Do014341.1, Do024333.1, Do023220.1, Do002484.1, Do015185.1, Do023226.1, Do016717.1, Do022697.1, Do012406.1, Do021511.1, Do007873.1, Do028454.1, Do024386.1, Do026448.1, Do012474.1,
Do014610.1, Do009713.1, Do010625.1, Do023239.1, Do013892.1, Do017370.1, Do028129.1, Do005506.1, Do029143.1, Do004794.1, Do019874.1, Do009400.1, Do005641.1, Do018168.1, Do023658.1, Do015617.1, Do027266.1, Do000966.1, Do018310.1, Do002645.1, Do007113.1, Do025662.1, Do004265.1, Do004402.1, Do002977.1,
Do020260.1, Do021268.1, Do001853.1, Do018525.1, Do009384.1, Do017910.1, Do006570.1, Do018475.1, Do010963.1, Do014902.1, Do003380.1, Do012108.1, Do024753.1, Do020455.1, Do025534.1, Do021324.1, Do028640.1, Do013230.1, Do006662.1, Do005529.1, Do004549.1, Do023667.1, Do024518.1, Do026113.1, Do005423.1,
Do014243.1, Do006892.1, Do018702.1, Do004574.1, Do029118.1, Do013318.1, Do018731.1, Do025942.1, Do010780.1, Do023050.1, Do021949.1, Do023177.1, Do003034.1, Do030009.1, Do016300.1, Do014426.1, Do019049.1, Do023062.1, Do007486.1, Do004397.1, Do021427.1, Do006938.1, Do001534.1, Do018246.1, Do027508.1,
Do011053.1, Do017971.1, Do023257.1, Do016011.1, Do006205.1, Do004098.1, Do021489.1, Do003263.1, Do000485.1, Do027397.1, Do014353.1, Do004353.1, Do023861.1, Do001751.1, Do021865.1, Do001398.1, Do004526.1, Do001784.1, Do028189.1, Do013498.1, Do002997.1, Do003827.1, Do015190.1, Do028061.1, Do019296.1,
Do024851.1, Do009659.1, Do010335.1, Do025800.1, Do015056.1, Do027776.1, Do021205.1, Do008265.1, Do008523.1, Do012759.1, Do011009.1, Do016911.1, Do014476.1, Do009881.1, Do007711.1, Do006471.1, Do014279.1, Do009026.1, Do009172.1, Do009024.1, Do013064.1, Do028141.1, Do003925.1, Do007641.1, Do025398.1,
Do023151.1, Do025039.1, Do026857.1, Do003079.1, Do014979.1, Do002852.1, Do028297.1, Do010354.1, Do027954.1, Do003943.1, Do008759.1, Do024928.1, Do017267.1, Do027898.1, Do008358.1, Do014546.1, Do013562.1, Do020037.1, Do022231.1, Do028064.1, Do001954.1, Do014649.1, Do010186.1, Do011748.1, Do009673.1,
Do014175.1, Do024633.1, Do018633.1, Do012510.1, Do025646.1, Do005992.1, Do029449.1, Do025610.1, Do021956.1, Do000205.1, Do024826.1, Do029485.1, Do026595.1, Do006421.1, Do029129.1, Do007366.1, Do005102.1, Do002598.1, Do029107.1, Do020414.1, Do010621.1, Do001016.1, Do015757.1, Do014852.1, Do011579.1,
Do000680.1, Do005377.1, Do002927.1, Do029282.1, Do017616.1, Do006486.1, Do019015.1, Do020966.1, Do018057.1, Do027467.1, Do022299.1, Do001085.1, Do027311.1, Do015125.1, Do026216.1, Do019153.1, Do027044.1, Do008524.1, Do009101.1, Do025211.1, Do003963.1, Do024348.1, Do000047.1, Do020763.1, Do022972.1,
Do021784.1, Do000405.1, Do000393.1, Do007639.1, Do013272.1, Do022210.1, Do007487.1, Do001888.1, Do006982.1, Do004314.1, Do010037.1, Do000668.1, Do015458.1, Do011079.1, Do005374.1, Do030098.1, Do024794.1, Do018535.1, Do008509.1, Do027229.1, Do002610.1, Do013352.1, Do027500.1, Do010497.1, Do018935.1,
Do012776.1, Do027606.1, Do030033.1, Do020841.1, Do003026.1, Do025707.1, Do027364.1, Do001694.1, Do014174.1, Do008950.1, Do021498.1, Do018958.1, Do026663.1, Do018841.1, Do025418.1, Do009346.1, Do006532.1, Do003335.1, Do008328.1, Do013041.1, Do005497.1, Do025441.1, Do020820.1, Do014780.1, Do004480.1,
Do017657.1, Do008107.1, Do015786.1, Do026797.1, Do025774.1, Do026236.1, Do000484.1, Do017571.1, Do023762.1, Do028828.1, Do011371.1, Do019468.1, Do013486.1, Do023025.1, Do009991.1, Do013503.1, Do029166.1, Do022456.1, Do015293.1, Do013025.1, Do019952.1, Do025116.1, Do001354.1, Do023303.1, Do007263.1,
Do020370.1, Do020975.1, Do017349.1, Do022127.1, Do023936.1, Do017400.1, Do024286.1, Do002311.1, Do009665.1, Do015704.1, Do021864.1, Do012984.1, Do026436.1, Do006177.1, Do020258.1, Do012234.1, Do000109.1, Do028124.1, Do026558.1, Do000302.1, Do015869.1, Do007272.1, Do025369.1, Do016279.1, Do021592.1,
Do026183.1, Do011345.1, Do000151.1, Do015608.1, Do023235.1, Do022635.1, Do022945.1, Do018111.1, Do021745.1, Do027882.1, Do010853.1, Do016068.1, Do007561.1, Do011329.1, Do007616.1, Do029865.1, Do008919.1, Do011890.1, Do009567.1, Do012869.1, Do016812.1, Do027177.1, Do008252.1, Do001165.1, Do013589.1,
Do009542.1, Do002467.1, Do013314.1, Do021929.1, Do026576.1, Do016354.1, Do008450.1, Do011585.1, Do000335.1, Do020979.1, Do020089.1, Do015659.1, Do016480.1, Do013516.1, Do027057.1, Do027523.1, Do014262.1, Do001895.1, Do002805.1, Do002134.1, Do022283.1, Do011795.1, Do004848.1, Do001205.1, Do005507.1,
Do025748.1, Do024104.1, Do000346.1, Do009516.1, Do026508.1, Do017123.1, Do024643.1, Do015144.1, Do013547.1, Do009219.1, Do010254.1, Do007580.1, Do014277.1, Do011634.1, Do019002.1, Do029923.1, Do009186.1, Do003605.1, Do024901.1, Do003065.1, Do005715.1, Do012281.1, Do018720.1, Do002797.1, Do012056.1,
Do010743.1, Do016329.1, Do020353.1, Do017907.1, Do022619.1, Do026525.1, Do018529.1, Do007703.1, Do009675.1, Do017051.1, Do022106.1, Do002804.1, Do018388.1, Do007115.1, Do005220.1, Do006592.1, Do024434.1, Do001482.1, Do018665.1, Do009294.1, Do024905.1, Do028126.1, Do004220.1, Do008709.1, Do017980.1,
Do006824.1, Do030059.1, Do001531.1, Do018868.1, Do015941.1, Do012336.1, Do014957.1, Do020569.1, Do000862.1, Do010889.1, Do027952.1, Do017477.1, Do017556.1, Do007862.1, Do018122.1, Do025447.1, Do013969.1, Do001394.1, Do017574.1, Do016055.1, Do019652.1, Do005828.1, Do008151.1, Do026742.1, Do022118.1,
Do029272.1, Do012112.1, Do027574.1, Do016393.1, Do015507.1, Do013178.1, Do008234.1, Do015826.1, Do016002.1, Do004850.1, Do024642.1, Do019598.1, Do003515.1, Do010144.1, Do001292.1, Do000281.1, Do006017.1, Do021298.1, Do009889.1, Do019406.1, Do026535.1, Do008598.1, Do004485.1, Do005707.1, Do005017.1,
Do000887.1, Do004027.1, Do022654.1, Do000307.1, Do001537.1, Do022436.1, Do023477.1, Do017923.1, Do008903.1, Do016938.1, Do007983.1, Do001052.1, Do025980.1, Do010985.1, Do014172.1, Do001561.1, Do007763.1, Do025682.1, Do012030.1, Do025251.1, Do010436.1, Do001074.1, Do019405.1, Do005446.1, Do017852.1,
Do020473.1, Do015997.1, Do002553.1, Do025898.1, Do001081.1, Do015985.1, Do021340.1, Do019264.1, Do012136.1, Do010968.1, Do020803.1, Do005135.1, Do028455.1, Do025064.1, Do022164.1, Do009179.1, Do020609.1, Do021391.1, Do017283.1, Do008844.1, Do012057.1, Do028500.1, Do004142.1, Do000934.1, Do024831.1,
Do000361.1, Do011529.1, Do011232.1, Do015674.1, Do011533.1, Do019664.1, Do001056.1, Do007547.1, Do003282.1, Do017459.1, Do018099.1, Do027083.1, Do028038.1, Do001598.1, Do021499.1, Do009989.1, Do021723.1, Do026050.1, Do022341.1, Do026106.1, Do024172.1, Do013282.1, Do005836.1, Do002916.1, Do010011.1,
Do022329.1, Do005585.1, Do019258.1, Do013492.1, Do024461.1, Do014315.1, Do003128.1, Do007249.1, Do002972.1, Do003906.1, Do022022.1, Do006809.1, Do015037.1, Do015690.1, Do022174.1, Do023237.1, Do004289.1, Do007310.1, Do016615.1, Do005663.1, Do018076.1, Do009914.1, Do022835.1, Do029067.1, Do022894.1,
Do006933.1, Do006114.1, Do018012.1, Do012741.1, Do001251.1, Do015974.1, Do001195.1, Do012065.1, Do002031.1, Do025325.1, Do003248.1, Do005483.1, Do007813.1, Do008935.1, Do014561.1, Do022429.1, Do010689.1, Do028299.1, Do025490.1, Do018739.1, Do013837.1, Do007213.1, Do011599.1, Do010878.1, Do007557.1,
Do028370.1, Do011218.1, Do017115.1, Do019515.1, Do025713.1, Do012706.1, Do029078.1, Do006048.1, Do008596.1, Do004061.1, Do020680.1, Do017243.1, Do023250.1, Do001486.1, Do022977.1, Do018861.1, Do002499.1, Do026969.1, Do017274.1, Do006367.1, Do006026.1, Do008578.1, Do003038.1, Do002959.1, Do003344.1,
Do022965.1, Do013966.1, Do026596.1, Do022190.1, Do008814.1, Do014500.1, Do004546.1, Do017075.1, Do008960.1, Do023049.1, Do021325.1, Do000146.1, Do001563.1, Do001442.1, Do022518.1, Do021613.1, Do015381.1, Do002761.1, Do025097.1, Do016120.1, Do028842.1, Do000160.1, Do002620.1, Do005236.1, Do005910.1,
Do028631.1, Do027887.1, Do023799.1, Do029951.1, Do021842.1, Do014595.1, Do010996.1, Do029159.1, Do026204.1, Do008556.1, Do000798.1, Do022054.1, Do007076.1, Do027377.1, Do015212.1, Do022263.1, Do016370.1, Do018954.1, Do003471.1, Do007466.1, Do011234.1, Do012432.1, Do007944.1, Do028254.1, Do027774.1,
Do012788.1, Do008837.1, Do002998.1, Do001190.1, Do017049.1, Do011768.1, Do026819.1, Do010804.1, Do017096.1, Do012952.1, Do030096.1, Do014370.1, Do007430.1, Do017214.1, Do009061.1, Do005943.1, Do000217.1, Do005175.1, Do024223.1, Do008417.1, Do008327.1, Do024942.1, Do024925.1, Do012412.1, Do011719.1,
Do022694.1, Do008145.1, Do015718.1, Do016294.1, Do029626.1, Do022674.1, Do012684.1, Do007532.1, Do008068.1, Do023765.1, Do001827.1, Do021458.1, Do004074.1, Do017552.1, Do019647.1, Do013234.1, Do015547.1, Do018421.1, Do029318.1, Do024660.1, Do025141.1, Do018771.1, Do011535.1, Do029868.1, Do015859.1,
Do002020.1, Do001343.1, Do016280.1, Do025365.1, Do023959.1, Do000769.1, Do009590.1, Do003275.1, Do011477.1, Do006750.1, Do015844.1, Do014387.1, Do023736.1, Do021347.1, Do001973.1, Do015736.1, Do014761.1, Do007058.1, Do017320.1, Do010589.1, Do001415.1, Do004653.1, Do024711.1, Do002343.1, Do028158.1,
Do014943.1, Do009965.1, Do024655.1, Do022337.1, Do022717.1, Do027139.1, Do003032.1, Do022922.1, Do021386.1, Do020910.1, Do007301.1, Do006358.1, Do021203.1, Do008421.1, Do020453.1, Do022097.1, Do025007.1, Do015952.1, Do019372.1, Do007680.1, Do001201.1, Do002648.1, Do002277.1, Do013578.1, Do013550.1,
Do003386.1, Do014643.1, Do028215.1, Do012844.1, Do027404.1, Do001520.1, Do005709.1, Do023901.1, Do029561.1, Do029789.1, Do013711.1, Do029323.1, Do004655.1, Do018967.1, Do009915.1, Do021965.1, Do011705.1, Do005736.1, Do003970.1, Do005983.1, Do016349.1, Do025976.1, Do007797.1, Do020586.1, Do011574.1,
Do011464.1, Do004108.1, Do000584.1, Do019260.1, Do009322.1, Do025270.1, Do017627.1, Do011084.1, Do006329.1, Do016444.1, Do004337.1, Do025015.1, Do018930.1, Do002199.1, Do013683.1, Do005085.1, Do012586.1, Do024237.1, Do026757.1, Do012641.1, Do025406.1, Do029852.1, Do028684.1, Do017595.1, Do019992.1,
Do016027.1, Do002511.1, Do011725.1, Do000552.1, Do022798.1, Do019473.1, Do006649.1, Do021524.1, Do029803.1, Do006223.1, Do017209.1, Do011487.1, Do027461.1, Do025186.1, Do022511.1, Do020043.1, Do017003.1, Do018343.1, Do021358.1, Do010738.1, Do011080.1, Do022876.1, Do029113.1, Do011350.1, Do018247.1,
Do020780.1, Do014969.1, Do011247.1, Do023739.1, Do018727.1, Do004372.1, Do005262.1, Do023964.1, Do007191.1, Do012100.1, Do001154.1, Do006890.1, Do013900.1, Do029759.1, Do021663.1, Do000325.1, Do002479.1, Do003201.1, Do021104.1, Do000961.1, Do025579.1, Do029408.1, Do006675.1, Do013859.1, Do008192.1,
Do010628.1, Do016927.1, Do028730.1, Do012751.1, Do018784.1, Do005729.1, Do019370.1, Do023940.1, Do028629.1, Do008061.1, Do026882.1, Do000138.1, Do020301.1, Do020707.1, Do025200.1, Do028416.1, Do009605.1, Do019802.1, Do026881.1, Do028807.1, Do021559.1, Do008289.1, Do022762.1, Do025915.1, Do013777.1,
Do029820.1, Do024482.1, Do011318.1, Do023698.1, Do015671.1, Do005459.1, Do017185.1, Do018156.1, Do020488.1, Do024564.1, Do008963.1, Do023481.1, Do014719.1, Do012462.1, Do018013.1, Do018549.1, Do002878.1, Do011896.1, Do009660.1, Do002012.1, Do029993.1, Do022182.1, Do016793.1, Do025148.1, Do007737.1,
Do028985.1, Do016398.1, Do000175.1, Do028802.1, Do017423.1, Do010742.1, Do001342.1, Do026631.1, Do000949.1, Do012677.1, Do005191.1, Do012822.1, Do005765.1, Do015557.1, Do006528.1, Do029419.1, Do029988.1, Do017410.1, Do016411.1, Do013508.1, Do003775.1, Do002640.1, Do010869.1, Do009108.1, Do027421.1,
Do004210.1, Do012849.1, Do009126.1, Do029637.1, Do011359.1, Do014782.1, Do016184.1, Do018953.1, Do011213.1, Do015247.1, Do028097.1, Do014574.1, Do012770.1, Do005099.1, Do028143.1, Do022585.1, Do029183.1, Do025568.1, Do011237.1, Do029012.1, Do027571.1, Do026141.1, Do010649.1, Do017097.1, Do004972.1,
Do007303.1, Do020717.1, Do005568.1, Do010531.1, Do019741.1, Do009478.1, Do006693.1, Do000206.1, Do000710.1, Do026459.1, Do022595.1, Do020893.1, Do019404.1, Do002464.1, Do019967.1, Do022658.1, Do015363.1, Do019700.1, Do026433.1, Do007767.1, Do020687.1, Do024265.1, Do023793.1, Do008253.1, Do025086.1,
Do020660.1, Do021977.1, Do005747.1, Do027936.1, Do023174.1, Do027818.1, Do019330.1, Do029243.1, Do026874.1, Do021334.1, Do026987.1, Do002250.1, Do002935.1, Do006191.1, Do004151.1, Do013682.1, Do005814.1, Do012851.1, Do012804.1, Do018509.1, Do003266.1, Do008563.1, Do029483.1, Do026398.1, Do009704.1,
Do022736.1, Do005945.1, Do018684.1, Do024795.1, Do002114.1, Do021595.1, Do015096.1, Do029152.1, Do005853.1, Do014215.1, Do012906.1, Do029575.1, Do013759.1, Do013165.1, Do012622.1, Do022076.1, Do029760.1, Do022766.1, Do002260.1, Do007218.1, Do018481.1, Do003651.1, Do021781.1, Do011386.1, Do000699.1,
Do000746.1, Do011030.1, Do013935.1, Do029362.1, Do013304.1, Do006453.1, Do019347.1, Do027115.1, Do008579.1, Do009958.1, Do027575.1, Do004447.1, Do024418.1, Do019742.1, Do008442.1, Do022321.1, Do026069.1, Do005500.1, Do019394.1, Do020190.1, Do008546.1, Do001353.1, Do023484.1, Do012891.1, Do022431.1,
Do028379.1, Do005060.1, Do004804.1, Do015035.1, Do022900.1, Do000447.1, Do011809.1, Do022251.1, Do007138.1, Do008591.1, Do016028.1, Do004343.1, Do024923.1, Do010767.1, Do005444.1, Do013022.1, Do009423.1, Do005948.1, Do000602.1, Do008682.1, Do025850.1, Do019398.1, Do005848.1, Do023109.1, Do004039.1,
Do019141.1, Do000561.1, Do028922.1, Do007720.1, Do009888.1, Do006530.1, Do003141.1, Do011830.1, Do020873.1, Do008862.1, Do000156.1, Do005194.1, Do000723.1, Do010170.1, Do016326.1, Do001396.1, Do007918.1, Do017540.1, Do009841.1, Do019818.1, Do004495.1, Do005897.1, Do020969.1, Do020950.1, Do016479.1,
Do003851.1, Do006617.1, Do020775.1, Do002128.1, Do006111.1, Do018258.1, Do015537.1, Do006992.1, Do007409.1, Do002352.1, Do007963.1, Do013380.1, Do025301.1, Do010893.1, Do004576.1, Do020219.1, Do018065.1, Do020705.1, Do017233.1, Do001196.1, Do007022.1, Do011246.1, Do004744.1, Do016187.1, Do026376.1,
Do019137.1, Do005430.1, Do024585.1, Do025488.1, Do004458.1, Do011793.1, Do026918.1, Do005885.1, Do017867.1, Do022560.1, Do026344.1, Do018756.1, Do026571.1, Do016126.1, Do019613.1, Do001419.1, Do007562.1, Do025268.1, Do028111.1, Do005313.1, Do004386.1, Do023338.1, Do009245.1, Do018416.1, Do028607.1,
Do009664.1, Do016590.1, Do003861.1, Do019389.1, Do021230.1, Do002314.1, Do025289.1, Do008836.1, Do016498.1, Do021369.1, Do000690.1, Do005245.1, Do010320.1, Do015466.1, Do022472.1, Do008072.1, Do014205.1, Do003644.1, Do010998.1, Do006458.1, Do005352.1, Do002576.1, Do023034.1, Do022061.1, Do025427.1,
Do017493.1, Do009250.1, Do009137.1, Do015201.1, Do005935.1, Do007748.1, Do000886.1, Do014691.1, Do023811.1, Do022007.1, Do009227.1, Do001133.1, Do002417.1, Do010332.1, Do024529.1, Do014704.1, Do023909.1, Do028840.1, Do020114.1, Do002822.1, Do008776.1, Do014130.1, Do013730.1, Do009900.1, Do010847.1,
Do029381.1, Do003205.1, Do012845.1, Do023065.1, Do003390.1, Do008047.1, Do005156.1, Do000336.1, Do015342.1, Do020817.1, Do017270.1, Do012299.1, Do017382.1, Do001874.1, Do010919.1, Do023211.1, Do019428.1, Do025256.1, Do011103.1, Do008998.1, Do020304.1, Do011211.1, Do007288.1, Do006193.1, Do016609.1,
Do009441.1, Do010223.1, Do023134.1, Do015227.1, Do015491.1, Do007727.1, Do017562.1, Do003082.1, Do016201.1, Do013637.1, Do002124.1, Do003917.1, Do012809.1, Do015348.1, Do024046.1, Do013473.1, Do013003.1, Do019644.1, Do019321.1, Do025282.1, Do008472.1, Do027700.1, Do022195.1, Do012259.1, Do007886.1,
Do015873.1, Do026406.1, Do025702.1, Do020025.1, Do005864.1, Do028837.1, Do022986.1, Do012105.1, Do003289.1, Do014390.1, Do022905.1, Do007354.1, Do018153.1, Do027750.1, Do011224.1, Do019306.1, Do014375.1, Do010160.1, Do009927.1, Do009646.1, Do016250.1, Do002999.1, Do020300.1, Do007287.1, Do019401.1,
Do019081.1, Do023097.1, Do010574.1, Do026567.1, Do019745.1, Do028488.1, Do002953.1, Do011765.1, Do022486.1, Do027563.1, Do023069.1, Do017790.1, Do027804.1, Do007984.1, Do005400.1, Do013597.1, Do014260.1, Do009025.1, Do015992.1, Do015148.1, Do003206.1, Do003213.1, Do009014.1, Do002840.1, Do018226.1,
Do024613.1, Do022953.1, Do008568.1, Do024241.1, Do007106.1, Do022379.1, Do028042.1, Do000620.1, Do001009.1, Do020698.1, Do005451.1, Do006733.1, Do020319.1, Do022502.1, Do006480.1, Do007345.1, Do023537.1, Do020143.1, Do017786.1, Do012206.1, Do002542.1, Do000367.1, Do027163.1, Do013242.1, Do028374.1,
Do016740.1, Do021817.1, Do018600.1, Do019916.1, Do004211.1, Do028484.1, Do009488.1, Do001349.1, Do002873.1, Do012923.1, Do015136.1, Do004109.1, Do005784.1, Do026193.1, Do002275.1, Do018004.1, Do009852.1, Do009073.1, Do007102.1, Do003619.1, Do022134.1, Do011660.1, Do015902.1, Do011294.1, Do014258.1,
Do024778.1, Do008761.1, Do004419.1, Do012290.1, Do008964.1, Do005370.1, Do002854.1, Do002078.1, Do026271.1, Do003302.1, Do016139.1, Do010752.1, Do013756.1, Do013055.1, Do018755.1, Do023597.1, Do020391.1, Do003830.1, Do019032.1, Do016750.1, Do026443.1, Do021930.1, Do027920.1, Do028966.1, Do029045.1

Regulon: Do002969.1 targets
